Thiamine metabolism - Microvirgula aerodenitrificans
KEGG pathway maer00730
Organism: Microvirgula aerodenitrificans (Prokaryotes > Bacteria > Betaproteobacteria > Microvirgula)
Derived from the reference map by orthology, which does not show that the pathway is active here.
Class: Metabolism > Metabolism of cofactors and vitamins

[Thiamine salvage pathway, HMP/HET => TMP (module M00899, complete in this genome)]
1) 5-(2-Hydroxyethyl)-4-methylthiazole => 4-Methyl-5-(2-phosphooxyethyl)thiazole. ATP + 5-(2-Hydroxyethyl)-4-methylthiazole <=> ADP + 4-Methyl-5-(2-phosphooxyethyl)thiazole (R04448, EC 2.7.1.50). Catalysed by hydroxyethylthiazole kinase: DAI18_03555.
2) New starting compound: 4-Amino-5-hydroxymethyl-2-methylpyrimidine => 4-Amino-2-methyl-5-(phosphooxymethyl)pyrimidine. ATP + 4-Amino-5-hydroxymethyl-2-methylpyrimidine <=> ADP + 4-Amino-2-methyl-5-(phosphooxymethyl)pyrimidine (R03471, EC 2.7.1.49). Catalysed by hydroxymethylpyrimidine/phosphomethylpyrimidine kinase: thiD (DAI18_03545), DAI18_06500.
3) 4-Amino-2-methyl-5-(phosphooxymethyl)pyrimidine => 4-Amino-5-hydroxymethyl-2-methylpyrimidine diphosphate. ATP + 4-Amino-2-methyl-5-(phosphooxymethyl)pyrimidine <=> ADP + 4-Amino-5-hydroxymethyl-2-methylpyrimidine diphosphate (R04509, EC 2.7.4.7). Catalysed by hydroxymethylpyrimidine/phosphomethylpyrimidine kinase: thiD, DAI18_06500.
4) 4-Amino-5-hydroxymethyl-2-methylpyrimidine diphosphate + 4-Methyl-5-(2-phosphooxyethyl)thiazole => Thiamin monophosphate. 4-Amino-5-hydroxymethyl-2-methylpyrimidine diphosphate + 4-Methyl-5-(2-phosphooxyethyl)thiazole <=> Diphosphate + Thiamin monophosphate (R03223, EC 2.5.1.3). Catalysed by thiamine-phosphate pyrophosphorylase: thiE (DAI18_03550).

[Thiamine biosynthesis, prokaryotes, AIR (+ DXP/tyrosine) => TMP/TPP (module M00127, partly present)]
1) Sulfur-carrier protein => Adenylyl-[sulfur-carrier protein]. Reaction R07459. No gene is listed for this step.
2) Adenylyl-[sulfur-carrier protein] => Thiocarboxy-[sulfur-carrier protein]. Reaction R07461. No gene is listed for this step.
3) New starting compound: L-Tyrosine => Iminoglycine. Reaction R10246. No gene is listed for this step.
4) 1-Deoxy-D-xylulose 5-phosphate + Iminoglycine + Thiocarboxy-[sulfur-carrier protein] => 2-[(2R,5Z)-2-Carboxy-4-methylthiazol-5(2H)-ylidene]ethyl phosphate. 1-Deoxy-D-xylulose 5-phosphate + Iminoglycine + Thiocarboxy-[sulfur-carrier protein] <=> 2-[(2R,5Z)-2-Carboxy-4-methylthiazol-5(2H)-ylidene]ethyl phosphate + Sulfur-carrier protein + 2 H2O (R10247, EC 2.8.1.10). Catalysed by thiazole synthase: DAI18_04365.
5) 2-[(2R,5Z)-2-Carboxy-4-methylthiazol-5(2H)-ylidene]ethyl phosphate => 2-(2-Carboxy-4-methylthiazol-5-yl)ethyl phosphate. Reaction R09977. No gene is listed for this step.
6) New starting compound: Aminoimidazole ribotide => 4-Amino-2-methyl-5-(phosphooxymethyl)pyrimidine. Aminoimidazole ribotide + S-Adenosyl-L-methionine <=> 4-Amino-2-methyl-5-(phosphooxymethyl)pyrimidine + 5'-Deoxyadenosine + L-Methionine + Formate + CO (R03472, EC 4.1.99.17). Catalysed by phosphomethylpyrimidine synthase: DAI18_03540.
7) 4-Amino-2-methyl-5-(phosphooxymethyl)pyrimidine => 4-Amino-5-hydroxymethyl-2-methylpyrimidine diphosphate. Reaction R04509 (thiD, DAI18_06500), as in step 3 of module M00899.
8) 4-Amino-5-hydroxymethyl-2-methylpyrimidine diphosphate + 2-(2-Carboxy-4-methylthiazol-5-yl)ethyl phosphate => Thiamin monophosphate. 4-Amino-5-hydroxymethyl-2-methylpyrimidine diphosphate + 2-(2-Carboxy-4-methylthiazol-5-yl)ethyl phosphate <=> Thiamin monophosphate + Diphosphate + CO2 (R10712, EC 2.5.1.3). Catalysed by thiamine-phosphate pyrophosphorylase: thiE.
9) Thiamin monophosphate => Thiamin diphosphate. ATP + Thiamin monophosphate <=> ADP + Thiamin diphosphate (R00617, EC 2.7.4.16). Catalysed by thiamine-monophosphate kinase: thiL (DAI18_01035).

[Further reactions]
Thiamin monophosphate => Thiamine. Thiamin monophosphate + H2O <=> Thiamine + Orthophosphate (R02135, EC 3.1.3.100). Catalysed by ribosome biogenesis GTPase / thiamine phosphate phosphatase: rsgA (DAI18_13085).
Thiamin diphosphate => Thiamin monophosphate. Thiamin diphosphate + H2O <=> Thiamin monophosphate + Orthophosphate (R00615, EC 3.6.1.-). Catalysed by ribosome biogenesis GTPase / thiamine phosphate phosphatase: rsgA.
Thiamin diphosphate => Thiamin triphosphate. Thiamin diphosphate + ADP <=> Thiamin triphosphate + AMP (R11319, EC 2.7.4.3). Catalysed by adenylate kinase: DAI18_12785.
D-Glyceraldehyde 3-phosphate + Pyruvate => 1-Deoxy-D-xylulose 5-phosphate. Pyruvate + D-Glyceraldehyde 3-phosphate <=> 1-Deoxy-D-xylulose 5-phosphate + CO2 (R05636, EC 2.2.1.7). Catalysed by 1-deoxy-D-xylulose-5-phosphate synthase: DAI18_17050.
[Enzyme]-cysteine + L-Cysteine => [Enzyme]-S-sulfanylcysteine. [Enzyme]-cysteine + L-Cysteine <=> [Enzyme]-S-sulfanylcysteine + L-Alanine (R07460, EC 2.8.1.7). Catalysed by cysteine desulfurase: DAI18_09505.

[Modules complete in this genome]
Thiamine salvage pathway, HMP/HET => TMP (M00899)
